One subsystem of AGORA2 Salmonella bongori N268 08, a genome-scale metabolic model of Salmonella bongori N268 08, version 2.01: 23 reactions and 35 genes.

reaction | equation | compartment | EC | gene rule | PMID
2-Oxogluterate synthase | Carbon dioxide + Nicotinamide adenine dinucleotide - reduced + Succinyl-CoA -> 2-Oxoglutarate + Coenzyme A + Nicotinamide adenine dinucleotide | cytosol | 1.2.4.2, 1.8.1.4, 2.3.1.61 | (A464_RS03400 or A464_RS21875) or (A464_RS03405 or A464_RS21875) | -
alcohol dehydrogenase (glycerol) | D-Glyceraldehyde + proton + Nicotinamide adenine dinucleotide - reduced <-> Glycerol + Nicotinamide adenine dinucleotide | cytosol | 1.1.1.1 | A464_RS06925 or A464_RS21690 or A464_RS18085 or A464_RS07735 or A464_RS08880 or A464_RS08310 | -
Lactaldehyde Dehydrogenase | Water + (S)-lactaldehyde + Nicotinamide adenine dinucleotide -> 2 proton + L-lactate + Nicotinamide adenine dinucleotide - reduced | cytosol | 1.2.1.22 | A464_RS18075 or A464_RS19715 | -
L-Lactate dehydrogenase, irreversible | 2 Ferricytochrome c + L-lactate -> 2 Ferrocytochrome C + 2 proton + Pyruvate | cytosol | - | A464_RS18180 | -
D-Lactate Dehydrogenase | D-lactate + Nicotinamide adenine dinucleotide <-> proton + Nicotinamide adenine dinucleotide - reduced + Pyruvate | cytosol | 1.1.1.28 | A464_RS11050 or A464_RS08170 | -
pyruvate formate lyase | Coenzyme A + Pyruvate -> Acetyl-CoA + Formate | cytosol | 2.3.1.54 | (A464_RS20010 or A464_RS04360 or A464_RS16000 or A464_RS03945) or (A464_RS04355 or A464_RS03950 or A464_RS20015) | -
acetaldehyde dehydrogenase (acetylating) | Acetaldehyde + Coenzyme A + Nicotinamide adenine dinucleotide <-> Acetyl-CoA + proton + Nicotinamide adenine dinucleotide - reduced | cytosol | 1.2.1.10 | A464_RS08880 | -
Acetyl-CoA:carbon-dioxide ligase (ADP-forming) | Acetyl-CoA + Carboxybiotin-carboxyl-carrier protein -> Holocarboxylase (biotin covalent bound to Lys residue of apoC) + Malonyl-CoA | cytosol | 6.4.1.2 | A464_RS11910 and A464_RS01120 | -
Pyruvate-flavodoxin oxidoreductase (EC 1.2.7.-) | Acetyl-CoA + Carbon dioxide + Reduced ferredoxin <-> Coenzyme A + Oxidized ferredoxin + proton + Pyruvate | cytosol | 1.2.7.1 | A464_RS08185 | -
pyruvate oxidase | Water + Pyruvate + Ubiquinone-8 -> Acetate + Carbon dioxide + Ubiquinol-8 | cytosol | 1.2.2.2 | A464_RS04185 | -
acetate kinase | Acetate + ATP <-> Acetyl phosphate + ADP | cytosol | 2.7.2.1 | A464_RS16005 or A464_RS11785 | -
acylphosphatase (2) | Acetyl phosphate + Water -> Acetate + proton + hydrogenphosphate | cytosol | 3.6.1.7 | A464_RS04645 | -
phosphotransacetylase | Acetyl-CoA + hydrogenphosphate <-> Acetyl phosphate + Coenzyme A | cytosol | 2.3.1.8 | A464_RS11790 | -
pyruvate decarboxylase | proton + Pyruvate -> Acetaldehyde + Carbon dioxide | cytosol | 4.1.1.1 | A464_RS12240 | -
L-Lactate dehydrogenase (ubiquinone) | L-lactate + Ubiquinone-8 -> Pyruvate + Ubiquinol-8 | cytosol | 1.1.2.3 | A464_RS18180 | -
L-Lactate dehydrogenase (menaquinone) | L-lactate + Menaquinone 8 -> Menaquinol 8 + Pyruvate | cytosol | 1.1.2.3 | A464_RS18180 | -
Malic Enzyme (NADP) | L-malate + Nicotinamide adenine dinucleotide phosphate -> Carbon dioxide + Nicotinamide adenine dinucleotide phosphate - reduced + Pyruvate | cytosol | 1.1.1.40 | A464_RS12450 | -
Methylglyoxal Synthase | Dihydroxyacetone phosphate -> methylglyoxal + hydrogenphosphate | cytosol | 4.2.3.3 | A464_RS04610 | -
Lactoylglutathione Lyase | Reduced glutathione + methylglyoxal -> (R)-S-lactoylglutathionate(1-) | cytosol | 4.4.1.5 | A464_RS07085 | -
Hydroxyacylglutathione Hydrolase | Water + (R)-S-lactoylglutathionate(1-) -> Reduced glutathione + proton + D-lactate | cytosol | 3.1.2.6 | A464_RS01255 | -
D-Lactate dehydrogenase irreversible | 2 Ferricytochrome c + D-lactate -> 2 Ferrocytochrome C + 2 proton + Pyruvate | cytosol | 1.1.2.4, 1.1.2.5 | A464_RS11050 or A464_RS08170 | -
D-lactate dehydrogenase | D-lactate + Ubiquinone-8 -> Pyruvate + Ubiquinol-8 | cytosol | 1.1.2.4 | A464_RS08170 or A464_RS11050 | -
phosphoenolpyruvate carboxylase, reversible | proton + Oxaloacetate + hydrogenphosphate <-> Carbon dioxide + Water + Phosphoenolpyruvate | cytosol | 4.1.1.31 | A464_RS20035 | -

Genes: A464_RS08880, A464_RS11910, A464_RS01120, A464_RS16005, A464_RS11785, A464_RS04645, A464_RS03400, A464_RS21875, A464_RS03405, A464_RS06925, A464_RS21690, A464_RS18085, A464_RS07735, A464_RS08310, A464_RS11050, A464_RS08170, A464_RS01255, A464_RS18075, A464_RS19715, A464_RS07085, A464_RS18180, A464_RS12450, A464_RS04610, A464_RS20010, A464_RS04360, A464_RS16000, A464_RS03945, A464_RS04355, A464_RS03950, A464_RS20015, A464_RS08185, A464_RS04185, A464_RS20035, A464_RS11790, A464_RS12240

Subsystem: Pyruvate metabolism